A KEGG organism pathway
Organism: Rhodopseudomonas palustris BisB18 (Prokaryotes > Bacteria > Alphaproteobacteria > Rhodopseudomonas)
Derived from the reference map by orthology, which does not show that the pathway is active here.

## Reaction sequence 1
1. 3-Phospho-D-glycerate => 3-Phosphonooxypyruvate. 3-Phospho-D-glycerate + NAD+ <=> 3-Phosphonooxypyruvate + NADH + H+ (R01513, EC 1.1.1.95). Catalysed by D-3-phosphoglycerate dehydrogenase / 2-oxoglutarate reductase: RPC_1669, RPC_4106.
2. 3-Phosphonooxypyruvate => O-Phospho-L-serine. O-Phospho-L-serine + 2-Oxoglutarate <=> 3-Phosphonooxypyruvate + L-Glutamate (R04173, EC 2.6.1.52). Catalysed by phosphoserine aminotransferase: RPC_4107.
3. O-Phospho-L-serine => L-Serine. O-Phospho-L-serine + H2O <=> L-Serine + Orthophosphate (R00582, EC 3.1.3.3). Catalysed by phosphoserine phosphatase: RPC_3257.

## Reaction sequence 2 (genes listed for only part of it)
1. Glycine => L-Serine. 5,10-Methylenetetrahydrofolate + Glycine + H2O <=> Tetrahydrofolate + L-Serine (R00945, EC 2.1.2.1). Catalysed by glycine hydroxymethyltransferase: RPC_2659.
2. L-Serine => Hydroxypyruvate. L-Serine + Glyoxylate <=> Hydroxypyruvate + Glycine (R00588, EC 2.6.1.45). Catalysed by alanine-glyoxylate transaminase / serine-glyoxylate transaminase / serine-pyruvate transaminase: RPC_4689.
3. Hydroxypyruvate => D-Glycerate. Reaction R01388. No gene is listed for this step.
4. D-Glycerate => 2-Phospho-D-glycerate. D-Glycerate + ATP <=> 2-Phospho-D-glycerate + ADP (R08572, EC 2.7.1.165). Catalysed by glycerate 2-kinase: RPC_4629.
5. 2-Phospho-D-glycerate <=> Phosphoenolpyruvate. 2-Phospho-D-glycerate <=> Phosphoenolpyruvate + H2O (R00658, EC 4.2.1.11). Catalysed by enolase 1/2/3: RPC_2483.
6. Phosphoenolpyruvate => Oxaloacetate. Orthophosphate + Oxaloacetate <=> H2O + Phosphoenolpyruvate + CO2 (R00345, EC 4.1.1.31). Catalysed by phosphoenolpyruvate carboxylase: RPC_1684.
7. Oxaloacetate => (S)-Malate. (S)-Malate + NAD+ <=> Oxaloacetate + NADH + H+ (R00342, EC 1.1.1.37). Catalysed by malate dehydrogenase: RPC_0194, RPC_4584.
8. (S)-Malate => L-Malyl-CoA. Reaction R01256. No gene is listed for this step.
9. L-Malyl-CoA => Glyoxylate. Reaction R00473. No gene is listed for this step.
10. Glyoxylate => Glycine. Reaction R00588 (RPC_4689), as in step 2 of reaction sequence 2.

## Reaction sequence 3 (genes listed for only part of it)
1. Formaldehyde => Glycerone. Reaction R01440. No gene is listed for this step.
2. Glycerone => Glycerone phosphate. Reaction R01011. No gene is listed for this step.
3. Glycerone phosphate <=> D-Fructose 1,6-bisphosphate. D-Fructose 1,6-bisphosphate <=> Glycerone phosphate + D-Glyceraldehyde 3-phosphate (R01068, EC 4.1.2.13). Catalysed by fructose-bisphosphate aldolase, class I: RPC_4773; fructose-bisphosphate aldolase, class II: RPC_2896.
4. D-Fructose 1,6-bisphosphate => D-Fructose 6-phosphate. D-Fructose 1,6-bisphosphate + H2O <=> D-Fructose 6-phosphate + Orthophosphate (R00762, EC 3.1.3.11). Catalysed by fructose-1,6-bisphosphatase I: RPC_2899; fructose-1,6-bisphosphatase II / sedoheptulose-1,7-bisphosphatase: RPC_2815.

## Further reactions
* Acetate <=> Acetyl phosphate. ATP + Acetate <=> ADP + Acetyl phosphate (R00315, EC 2.7.2.1). Catalysed by acetate kinase: RPC_0642, RPC_0833, RPC_1078, RPC_1180, RPC_2006, RPC_3806.
* Acetyl phosphate <=> Acetyl-CoA. Acetyl-CoA + Orthophosphate <=> CoA + Acetyl phosphate (R00230, EC 2.3.1.8). Catalysed by phosphate acetyltransferase: RPC_0834, RPC_1079, RPC_2007.
* Acetate <=> Acetyl-CoA. ATP + Acetate + CoA <=> AMP + Diphosphate + Acetyl-CoA (R00235, EC 6.2.1.1). Catalysed by acetyl-CoA synthetase: RPC_0042, RPC_3090.
* (2R)-3-Sulfolactate => 3-Sulfopyruvate. (2R)-3-Sulfolactate + NAD+ <=> 3-Sulfopyruvate + NADH + H+ (R07136, EC 1.1.1.37). Catalysed by malate dehydrogenase: RPC_0194, RPC_4584.
* D-Fructose 6-phosphate => D-Fructose 1,6-bisphosphate. ATP + D-Fructose 6-phosphate <=> ADP + D-Fructose 1,6-bisphosphate (R00756, EC 2.7.1.11). Catalysed by 6-phosphofructokinase 2: RPC_0700.
* CO2 <=> CO. CO + H2O + 2 Oxidized ferredoxin <=> CO2 + 2 Reduced ferredoxin + 2 H+ (R07157, EC 1.2.7.4). Catalysed by anaerobic carbon-monoxide dehydrogenase iron sulfur subunit: RPC_4499; anaerobic carbon-monoxide dehydrogenase catalytic subunit: RPC_4498.
* Methanol => Formaldehyde. Methanol + 2 Ferricytochrome cL <=> Formaldehyde + 2 Ferrocytochrome cL + 2 H+ (R01146, EC 1.1.2.7). Catalysed by methanol dehydrogenase (cytochrome c) subunit 1: RPC_1907; methanol dehydrogenase (cytochrome c) subunit 2: RPC_1910.
* L-Serine => 5,10-Methylenetetrahydromethanopterin. L-Serine + 5,6,7,8-Tetrahydromethanopterin <=> 5,10-Methylenetetrahydromethanopterin + Glycine + H2O (R09099, EC 2.1.2.1). Catalysed by glycine hydroxymethyltransferase: RPC_2659.
* 2-Phospho-D-glycerate <=> 3-Phospho-D-glycerate (R01518, EC 5.4.2.11). Catalysed by 2,3-bisphosphoglycerate-dependent phosphoglycerate mutase: RPC_0336.
* Formate => CO2. Formate + NAD+ <=> H+ + CO2 + NADH (R00519, EC 1.17.1.9). Catalysed by formate dehydrogenase major subunit: RPC_4645; formate dehydrogenase iron-sulfur subunit: RPC_4646; formate dehydrogenase subunit delta: RPC_4643; formate dehydrogenase subunit gamma: RPC_4647.
* CO2 => Formate. CO2 + Hydrogen <=> Formate (R12754, EC 1.17.98.5). Catalysed by formate dehydrogenase (hydrogenase) / hydrogen-dependent carbon dioxide reductase: RPC_4578.
* Coenzyme F420 => Reduced coenzyme F420. Coenzyme F420 + Hydrogen <=> Reduced coenzyme F420 (R03025, EC 1.12.98.1). Catalysed by coenzyme F420 hydrogenase subunit beta: RPC_1245.
* Formaldehyde <=> S-(Hydroxymethyl)glutathione. Glutathione + Formaldehyde <=> S-(Hydroxymethyl)glutathione (R06982, EC 4.4.1.22). Catalysed by S-(hydroxymethyl)glutathione synthase: RPC_0100.
* S-(Hydroxymethyl)glutathione => S-Formylglutathione. S-(Hydroxymethyl)glutathione + NAD+ <=> S-Formylglutathione + NADH + H+ (R06983, EC 1.1.1.284). Catalysed by S-(hydroxymethyl)glutathione dehydrogenase / alcohol dehydrogenase: RPC_0101.
* S-Formylglutathione => Formate. S-Formylglutathione + H2O <=> Formate + Glutathione (R00527, EC 3.1.2.12). Catalysed by S-formylglutathione hydrolase: RPC_0099.
* Trimethylamine N-oxide => Trimethylamine. Trimethylamine + 2 Ferricytochrome c + H2O <=> Trimethylamine N-oxide + 2 Ferrocytochrome c + 2 H+ (R02560, EC 1.7.2.3). Catalysed by trimethylamine-N-oxide reductase (cytochrome c): RPC_0658, RPC_0661, RPC_1751, RPC_1877, RPC_3381.

## Other genes on the map
* RPC_0656: NapC/NirT cytochrome c-like [K03532]
* RPC_0657: DMSO-membrane protein [K03533]
* RPC_1749: NapC/NirT cytochrome c-like [K03532]
* RPC_1750: cytoplasmic chaperone TorD [K03533]
* RPC_1875: NapC/NirT cytochrome c-like [K03532]
* RPC_1876: cytoplasmic chaperone TorD [K03533]
* RPC_1908: extracellular solute-binding protein, family 3 [K16254]
* RPC_1909: cytochrome c, class I [K16255]
* RPC_1913: MxaA protein, putative [K16256]
* RPC_1914: von Willebrand factor, type A [K16257]
* RPC_1915: hypothetical protein [K16258]
* RPC_1916: von Willebrand factor, type A [K16259]
* RPC_1917: MxaD protein, putative [K16260]
* RPC_3382: cytoplasmic chaperone TorD [K03533]

## Compounds on the reference map, across all species
CO2; Pyruvate; Acetyl-CoA; Acetate; Oxaloacetate; Glycine; Glyoxylate; Formate; L-Serine; Formaldehyde; Phosphoenolpyruvate; L-Tyrosine; D-Fructose 6-phosphate; Tetrahydrofolate; Glycerone phosphate; D-Glyceraldehyde 3-phosphate; Methanol; 5,10-Methylenetetrahydrofolate; (S)-Malate; Hydroxypyruvate; Glycerone; 3-Phospho-D-glycerate; D-Ribulose 5-phosphate; Methylamine; Acetyl phosphate; D-Xylulose 5-phosphate; CO; D-Glycerate; 2-Oxoadipate; D-Fructose 1,6-bisphosphate; Tyramine; Dimethylamine; Trimethylamine; Sulfoacetaldehyde; 2-Phospho-D-glycerate; Methanofuran; Coenzyme F420; Formylmethanofuran; O-Phospho-L-serine; S-Formylglutathione; N-Methyl-L-glutamate; Reduced coenzyme F420; Trimethylamine N-oxide; 5,6,7,8-Tetrahydromethanopterin; 5-Formyl-5,6,7,8-tetrahydromethanopterin; Methane; 3-Phosphonooxypyruvate; Coenzyme M; 2-(Methylthio)ethanesulfonate; 5,10-Methenyltetrahydromethanopterin; L-Malyl-CoA; 5,10-Methylenetetrahydromethanopterin; 5-Methyl-5,6,7,8-tetrahydromethanopterin; Coenzyme B; 5-Amino-6-(1-D-ribitylamino)uracil; Coenzyme M 7-mercaptoheptanoylthreonine-phosphate heterodisulfide; 3-Sulfopyruvate; D-arabino-Hex-3-ulose 6-phosphate; (2R)-O-Phospho-3-sulfolactate; (2R)-3-Sulfolactate; S-(Hydroxymethyl)glutathione; (R)-(Homo)2-citrate; 2-Oxopimelate; 2-Oxosuberate; 7-Oxoheptanoic acid; 7-Mercaptoheptanoic acid; 7-Mercaptoheptanoylthreonine; (-)-threo-Iso(homo)2-citrate; (R)-(Homo)3-citrate; (-)-threo-Iso(homo)3-citrate; 5-Methyl-H4SPT; Tetrahydrosarcinapterin; Coenzyme F420-3; Coenzyme F420-1; Coenzyme F420-0; 7,8-Didemethyl-8-hydroxy-5-deazariboflavin; (2S)-Lactyl-2-diphospho-5'-guanosine; (2S)-2-Phospholactate; cis-(Homo)2-aconitate; cis-(Homo)3-aconitate; gamma-Glutamyltyramine; (5-Formylfuran-3-yl)methyl phosphate; [5-(Aminomethyl)furan-3-yl]methyl phosphate; [5-(Aminomethyl)furan-3-yl]methyl diphosphate; (4-{4-[2-(gamma-L-Glutamylamino)ethyl]phenoxymethyl}furan-2-yl)methanamine; 5-Amino-5-(4-hydroxybenzyl)-6-(D-ribitylimino)-5,6-dihydrouracil; Dehydro coenzyme F420-0; Enolpyruvoyl-2-diphospho-5'-guanosine

This pathway is Methane metabolism - Rhodopseudomonas palustris BisB18.
KEGG pathway rpc00680
Class: Metabolism > Energy metabolism

Methane is metabolized principally by methanotrophs and methanogens in the global carbon cycle. Methanotrophs consume methane as the only source of carbon, while methanogens produce methane as a metabolic byproduct. Methylotrophs, which are microorganisms that can obtain energy for growth by oxidizing one-carbon compounds, such as methanol and methane, are situated between methanotrophs and methanogens. Methanogens can obtain energy for growth by converting a limited number of substrates to methane under anaerobic conditions. Three types of methanogenic pathways are known: CO2 to methane, methanol to methane, and acetate to methane. Methanogens use 2-mercaptoethanesulfonate (CoM; coenzyme M) as the terminal methyl carrier in methanogenesis and have four enzymes for CoM biosynthesis. Coenzyme B-Coenzyme M heterodisulfide reductase (Hdr), requiring for the final reaction steps of methanogenic pathway, is divided into two types: cytoplasmic HdrABC in most methanogens and membrane-bound HdrED in Methanosarcina species. In methanotrophs and methyltrophs methane is oxidized to form formaldehyde, which is at the diverging point for further oxidation to CO2 for energy source and assimilation for biosynthesis. There are three pathways that convert formaldehyde to C2 or C3 compounds: serine pathway, ribulose monophosphate pathway, and xylulose monophosphate pathway. The first two pathways are found in prokaryotes and the third is found in yeast. As a special case of methylotrophs, various amines can be used as carbon sources in trimethylamine metabolism.

## Modules complete in this genome
* Serine biosynthesis, glycerate-3P => serine (M00020)

## Related pathways
* Glycolysis / Gluconeogenesis; Pentose phosphate pathway; Glycine, serine and threonine metabolism; Lysine biosynthesis; Glyoxylate and dicarboxylate metabolism; Other carbon fixation pathways; Riboflavin metabolism; Folate biosynthesis; Nitrogen metabolism; Sulfur metabolism
